Vancomycin resistance - Barnesiella viscericola
KEGG pathway bvs01502
Organism: Barnesiella viscericola (Prokaryotes > Bacteria > Bacteroidota > Barnesiella)
Projected from a reference pathway through KEGG orthologs, so not all of it need apply to this organism.
Only part of this genome's gene assignments is listed here.
Class: Human Diseases > Drug resistance: antimicrobial

Vancomycin (VCM) is a glycopeptide antibiotic agent that inhibits the synthesis of peptidolgycan in the production of bacterial cell walls. It is active in most Gram-positive bacteria and acts by binding to the D-Ala-D-Ala C-terminus of pentapeptide, thus blocking the addition of subunits to the peptidoglycan backbone. The resistance to VCM was first described among enterococci in the late 1980s in Europe. Subsequently, vancomycin-resistant enteococci (VRE) have been observed in many countries. The genes encoding resistance are carried on plasmids that can tranfer themselves from cell to cell and on tranponsons that can jump from plamids to the chromosome. Up to now, at least six resistance operon types are characterized, namely VanA, VanB, VanC, VanD, VanE and VanG. The VanA and VanB operons are detected on plasmids or in the chromosome, whereas the rest are found in the chromosome. In addition, Streptomyces, which is non-pathogenic, non-glycopeptide-producing actinomycete, also shows high-level resistance to VCM. In Streptomyces, novel genes (vanK and vanJ) are characterized with no counterparts found in the resistance clusters of pathogenic bacteria. The expression of vancomycin resistance pathway is induced by the VanS-VanR two component system, and D-Ala-D-Lac or D-Ala-D-Ser dipsipeptides are formed in place of D-Ala-D-Ala dipeptide. Thus, VCM cannot bind to pentadepsipeptide[D-Lac] or pentadepsipeptide[D-Ser]. The D-Ala-D-Lac variation shows high levels of resistance to VCM, especially in VanA type, wheras the D-Ala-D-Ser variation shows low levels of resistance. The modified pepidoglycan can interact with cross-linking enzymes (PBPs), thus cell wall is successfully formed.

## Genes
* BARVI_06725: phospho-N-acetylmuramoyl-pentapeptide-transferase [K01000; EC 2.7.8.13]
* BARVI_05300: alanine racemase [K01798; EC 5.1.1.1, 6.3.2.10]
* BARVI_05185: D-alanine--D-alanine ligase [K01921; EC 6.3.2.4]
* BARVI_05180: UDP-N-acetylmuramyl peptide synthase [K01929; EC 6.3.2.10]
* BARVI_06710: UDP-diphospho-muramoylpentapeptide beta-N-acetylglucosaminyltransferase [K02563; EC 2.4.1.227]
